Acetoin degradation in Paenibacillus cellulosilyticus

Class: Ketone degradation. Proteins placed by automatic annotation (unreviewed entries).

Other members. Genes: DFQ01_10363 (A0A2V2YWQ2)
